One subsystem of EMBL GEMs Pseudospirillum japonicum DSM 7165, a genome-scale metabolic model of Pseudospirillum japonicum DSM 7165: 16 reactions and 6 genes.
The model file names no subsystems; reactions are grouped by the subsystem or pathway that their identifiers have in BiGG, VMH, KEGG or MetaCyc, so a group may be only a fragment of its pathway.

1. Lysine oxygenase, EC 1.13.12.2
   L-Lysine + O2 → CO2 + H+ + H2O + 5-Aminopentanamide  (cytosol)

2. APENTAMAH, EC 3.5.1.30
   H2O + 5-Aminopentanamide → 5-Aminopentanoate + Ammonia  (cytosol)
   Genes: WP_093309555.1

3. 5-aminopentanoate:2-oxoglutarate aminotransferase, EC 2.6.1.48
   2-Oxoglutarate + 5-Aminopentanoate ⇌ L-Glutamate + 5-Oxopentanoate  (cytosol)

4. 2 aminoadipate transaminase, EC 2.6.1.39
   L-Glutamate + 2 Oxoadipate ⇌ 2-Oxoglutarate + L 2 Aminoadipate  (cytosol)

5. D Lysine2 oxoglutarate aminotransferase
   2-Oxoglutarate + D-Lysine ⇌ D-Glutamate + 6-Amino-2-oxohexanoate  (cytosol)

6. PPD2CSPp spontaneous cyclization reaction
   6-Amino-2-oxohexanoate ⇌ H2O + Delta1-Piperideine-2-carboxylate  (cytosol)

7. L PipecolateNADP 2 oxidoreductase, EC 1.5.1.21
   H+ + NADPH + Delta1-Piperideine-2-carboxylate → NADP+ + L-Pipecolate  (cytosol)

8. L Pipecolateoxygen 1 6 oxidoreductase, EC 1.5.3.7
   O2 + L-Pipecolate → H+ + Hydrogen peroxide + 2,3,4,5-Tetrahydropyridine-2-carboxylate  (cytosol)

9. AAPSAS, EC 1.2.1.31, 1.4.1.18
   H+ + H2O + 2,3,4,5-Tetrahydropyridine-2-carboxylate ⇌ L 2 Aminoadipate 6 semialdehyde  (cytosol)

10. L-aminoadipate-semialdehyde dehydrogenase (NADH), EC 1.2.1.31
   H2O + NAD+ + L 2 Aminoadipate 6 semialdehyde → 2 H+ + NADH + L 2 Aminoadipate  (cytosol)

11. Glutarate-semialdehyde:NAD+ oxidoreductase, EC 1.2.1.20
   H2O + NAD+ + 5-Oxopentanoate → 2 H+ + NADH + Glutarate  (cytosol)
   Genes: WP_093308745.1 or WP_093312410.1

12. Glutaryl-CoA synthetase, EC 6.2.1.6
   ATP + CoA + Glutarate → ADP + Phosphate + Glutaryl-CoA  (cytosol)
   Genes: WP_093308237.1

13. Glutaryl-CoA dehydrogenase (citosol), EC 1.3.99.7
   FAD + H+ + Glutaryl-CoA → Crotonoyl-CoA + CO2 + FADH2  (cytosol)

14. Lysine racemase, EC 5.1.1.9
   L-Lysine ⇌ D-Lysine  (cytosol)

15. 2 Oxoadipatelipoamde 2 oxidoreductase decarboxylating and acceptor succinylating, EC 1.2.4.2
   H+ + 2 Oxoadipate + Lipoamide → CO2 + S-Glutaryldihydrolipoamide  (cytosol)
   Genes: WP_093308240.1

16. Glutaryl CoAdihydrolipoamide S succinyltransferase, EC 2.3.1.61
   CoA + S-Glutaryldihydrolipoamide → Dihydrolipoamide + Glutaryl-CoA  (cytosol)
   Genes: WP_093308241.1

Subsystem: Lysine metabolism